Virion - Herpesvirus - Strongylocentrotus purpuratus (purple sea urchin)
KEGG pathway spu03266
Organism: Strongylocentrotus purpuratus (purple sea urchin) (Eukaryotes > Animals > other Deuterostomes > Echinoderms)
The steps and any description are KEGG's general ones. This genome's genes are matched to them by orthology.
Class: Genetic Information Processing > Information processing in viruses

Genes:
- 574555: insulin-degrading enzyme isoform X1 [K01408; EC 3.4.24.56]
- 591315: insulin-degrading enzyme isoform X1 [K01408; EC 3.4.24.56]
- 576481: uncharacterized protein LOC576481 [K06081]
- igf2r (590679): cation-independent mannose-6-phosphate receptor [K06564]
